Naphthalene degradation - Lysinibacter sp. HNR
KEGG pathway lyh00626
Organism: Lysinibacter sp. HNR (Prokaryotes > Bacteria > Actinomycetota > Lysinibacter)
Projected from a reference pathway through KEGG orthologs, so not all of it need apply to this organism.
Only part of this genome's gene assignments is listed here.
Class: Metabolism > Xenobiotics biodegradation and metabolism

## Reactions
  1-Hydroxymethylnaphthalene => 1-Naphthaldehyde. 1-Hydroxymethylnaphthalene + NAD+ <=> 1-Naphthaldehyde + NADH + H+ (R06917, EC 1.1.1.1). Catalysed by alcohol dehydrogenase, propanol-preferring: FrondiHNR_07065.
  (2-Naphthyl)methanol => 2-Naphthaldehyde. (2-Naphthyl)methanol + NAD+ <=> 2-Naphthaldehyde + NADH + H+ (R06927, EC 1.1.1.1). Catalysed by alcohol dehydrogenase, propanol-preferring: FrondiHNR_07065.
